A KEGG organism pathway
Organism: Polyergus mexicanus (Eukaryotes > Animals > Insects > Hymenoptera)
The steps and any description are KEGG's general ones. This genome's genes are matched to them by orthology.

Reaction sequence 1
(1) L-Glutamate => gamma-L-Glutamyl-L-cysteine. ATP + L-Glutamate + L-Cysteine <=> ADP + Orthophosphate + gamma-L-Glutamyl-L-cysteine (R00894, EC 6.3.2.2). Catalysed by glutamate---cysteine ligase regulatory subunit: Gclm (138934964).
(2) gamma-L-Glutamyl-L-cysteine => Glutathione. ATP + gamma-L-Glutamyl-L-cysteine + Glycine <=> ADP + Orthophosphate + Glutathione (R00497, EC 6.3.2.3). Catalysed by glutathione synthase: 138936111, 138940865.

Further reactions
- gamma-L-Glutamyl-L-cysteine => L-Cysteine + 5-Oxoproline. gamma-L-Glutamyl-L-cysteine <=> 5-Oxoproline + L-Cysteine (R02743, EC 4.3.2.9). Catalysed by gamma-glutamylcyclotransferase: 138935376.
- 5-Oxoproline => L-Glutamate. ATP + 5-Oxoproline + 2 H2O <=> ADP + Orthophosphate + L-Glutamate (R00251, EC 3.5.2.9). Catalysed by 5-oxoprolinase (ATP-hydrolysing): 138937563.
- Glutathione => Cys-Gly + L-Glutamate. Glutathione + H2O <=> Cys-Gly + L-Glutamate (R00494, EC 3.4.19.13). Catalysed by gamma-glutamyltranspeptidase / glutathione hydrolase / leukotriene-C4 hydrolase: 138941414, 138944965.
- Cys-Gly => Glycine + L-Cysteine. Cys-Gly + H2O <=> L-Cysteine + Glycine (R00899, EC 3.4.11.1, 3.4.11.2). Catalysed by leucyl aminopeptidase: Dip-b (138940213); aminopeptidase N: 138933263, 138934881, 138935171, 138938077, 138938326, 138939039, 138940072, 138940381, Superdeath (138941301), 138941772, 138943042, 138943047, 138944527; cytosol aminopeptidase: 138935108.
- Glutathione + L-Amino acid => (5-L-Glutamyl)-L-amino acid + Cys-Gly. Glutathione + L-Amino acid <=> Cys-Gly + (5-L-Glutamyl)-L-amino acid (R01262, EC 2.3.2.2). Catalysed by gamma-glutamyltranspeptidase / glutathione hydrolase / leukotriene-C4 hydrolase: 138941414, 138944965.
- (5-L-Glutamyl)-L-amino acid <=> 5-Oxoproline + L-Amino acid (R03749, EC 4.3.2.9). Catalysed by gamma-glutamylcyclotransferase: 138935376.
- Glutathione => Glutathione disulfide. Insulin + 2 Glutathione <=> Reduced insulin + Glutathione disulfide (R02824, EC 1.8.4.2). Catalysed by protein-disulfide reductase (glutathione): 138932706.
- RX + Glutathione => R-S-Glutathione. RX + Glutathione <=> Halide + R-S-Glutathione (R03522, EC 2.5.1.18). Catalysed by glutathione S-transferase: 138932872, 138932934, Gfzf (138936335), 138937845, 138937925, 138941024, 138941581, 138941957; prostaglandin-H2 D-isomerase / glutathione transferase: 138936905, 138936989, 138942381.
- R-S-Glutathione => R-S-Cysteinylglycine + L-Glutamate. R-S-Glutathione + H2O <=> R-S-Cysteinylglycine + L-Glutamate (R03916, EC 2.3.2.2). Catalysed by gamma-glutamyltranspeptidase / glutathione hydrolase / leukotriene-C4 hydrolase: 138941414, 138944965.
- R-S-Cysteinylglycine => S-Substituted L-cysteine + Glycine. R-S-Cysteinylglycine + H2O <=> S-Substituted L-cysteine + Glycine (R04951, EC 3.4.11.1, 3.4.11.2). Catalysed by leucyl aminopeptidase: Dip-b; aminopeptidase N: 138933263, 138934881, 138935171, 138938077, 138938326, 138939039, 138940072, 138940381, Superdeath, 138941772, 138943042, 138943047, 138944527; cytosol aminopeptidase: 138935108.
- Glutathione => Glutathione disulfide. Protein dithiol + Glutathione disulfide <=> Protein disulfide + 2 Glutathione (R03915, EC 1.8.4.2). Catalysed by protein-disulfide reductase (glutathione): 138932706.
- Glutathione <=> Cys-Gly + 5-Oxoproline (R11861, EC 4.3.2.7). Catalysed by glutathione-specific gamma-glutamylcyclotransferase: 138933888, 138936101.
- Glutathione => Glutathione disulfide. 2 Glutathione + ROOH <=> Glutathione disulfide + H2O + ROH (R12578, EC 1.11.1.27). Catalysed by peroxiredoxin 6: Prx6a (138937913).
- Spermidine => Spermine. S-Adenosylmethioninamine + Spermidine <=> 5'-Methylthioadenosine + Spermine (R02869, EC 2.5.1.22). Catalysed by spermine synthase: Sms (138936751).
- Tryparedoxin => Tryparedoxin disulfide. 2'-Deoxyribonucleoside diphosphate + Tryparedoxin disulfide + H2O <=> Ribonucleoside diphosphate + Tryparedoxin (R08363, EC 1.17.4.1). Catalysed by ribonucleoside-diphosphate reductase subunit M1: 138932152, 138937351, 138943375; ribonucleoside-diphosphate reductase subunit M2: Rnrs (138937498).
- Trypanothione => Trypanothione disulfide. 2'-Deoxyribonucleoside diphosphate + Trypanothione disulfide + H2O <=> Ribonucleoside diphosphate + Trypanothione (R08364, EC 1.17.4.1). Catalysed by ribonucleoside-diphosphate reductase subunit M1: 138932152, 138937351, 138943375; ribonucleoside-diphosphate reductase subunit M2: Rnrs.
- NADP+ => NADPH. Isocitrate + NADP+ <=> 2-Oxoglutarate + CO2 + NADPH + H+ (R00267, EC 1.1.1.42). Catalysed by isocitrate dehydrogenase: Idh (138938903).
- NADP+ => NADPH. 6-Phospho-D-gluconate + NADP+ <=> D-Ribulose 5-phosphate + CO2 + NADPH + H+ (R01528, EC 1.1.1.44). Catalysed by 6-phosphogluconate dehydrogenase: Pgd (138936026).
- NADP+ => NADPH. beta-D-Glucose 6-phosphate + NADP+ <=> D-Glucono-1,5-lactone 6-phosphate + NADPH + H+ (R02736, EC 1.1.1.363, 1.1.1.49). Catalysed by glucose-6-phosphate 1-dehydrogenase: Zw (138933759).
- L-Ornithine => Putrescine. L-Ornithine <=> Putrescine + CO2 (R00670, EC 4.1.1.17). Catalysed by ornithine decarboxylase: 138934627, 138938187, 138942369.
- Putrescine => Spermidine. S-Adenosylmethioninamine + Putrescine <=> 5'-Methylthioadenosine + Spermidine (R01920, EC 2.5.1.16). Catalysed by spermidine synthase: Spds (138945292).
- Cadaverine => Aminopropylcadaverine. S-Adenosylmethioninamine + Cadaverine <=> 5'-Methylthioadenosine + Aminopropylcadaverine (R08359, EC 2.5.1.16). Catalysed by spermidine synthase: Spds.

Name of this pathway: Glutathione metabolism - Polyergus mexicanus
KEGG pathway pmec00480
Class: Metabolism > Metabolism of other amino acids
